Oxidative phosphorylation - Enterococcus dispar
KEGG pathway eds00190
Organism: Enterococcus dispar (Prokaryotes > Bacteria > Bacilli > Enterococcus)
Derived from the reference map by orthology, which does not show that the pathway is active here.
Class: Metabolism > Energy metabolism

Genes:
* PML78_08040: NAD(P)/FAD-dependent oxidoreductase [K03885; EC 1.6.5.9]
* atpA (PML78_11865): F0F1 ATP synthase subunit alpha [K02111; EC 7.1.2.2, 7.2.2.1]
* atpD (PML78_11875): F0F1 ATP synthase subunit beta [K02112; EC 7.1.2.2, 7.2.2.1]
* PML78_11870: F0F1 ATP synthase subunit gamma [K02115]
* atpH (PML78_11860): ATP synthase F1 subunit delta [K02113]
* PML78_11880: F0F1 ATP synthase subunit epsilon [K02114]
* atpB (PML78_11845): F0F1 ATP synthase subunit [K02108]
* atpF (PML78_11855): F0F1 ATP synthase subunit [K02109]
* atpE (PML78_11850): ATP synthase F0 subunit [K02110]

Modules complete in this genome:
* F-type ATPase, prokaryotes and chloroplasts (M00157)
* V/A-type ATPase, prokaryotes (M00159)
